One subsystem of phaeogem Schizocladia ischiensis, a genome-scale metabolic model of Schizocladia ischiensis: 3 reactions and 17 genes.

1. ATP:D-glucose 6-phosphotransferase
   D-glucopyranose + ATP => D-glucopyranose 6-phosphate + ADP + H+  (cytosol)
   Genes: (S_ischiensis_contig96_21101_1) or (S_ischiensis_contig55_15441_1) or (S_ischiensis_contig11_2108_1) or (S_ischiensis_contig1_636_1)

2. alpha-D-Glucose 1-phosphate 1,6-phosphomutase
   α-D-glucopyranose 1-phosphate <=> D-glucopyranose 6-phosphate  (cytosol)
   Genes: (S_ischiensis_contig29_8877_1) or (S_ischiensis_contig2_5822_1) or (S_ischiensis_contig31_10011_1) or (S_ischiensis_contig31_10062_1) or (S_ischiensis_contig8_19716_1 and S_ischiensis_contig8_19717_1 and S_ischiensis_contig8_19718_1) or (S_ischiensis_contig8_19716_1) or (S_ischiensis_contig29_8878_1) or (S_ischiensis_contig8_19717_1) or (S_ischiensis_contig64_17280_1) or (S_ischiensis_contig8_19718_1)

3. D-Glucono-1,5-lactone lactonohydrolase
   D-glucono-1,5-lactone + H2O => H+ + D-gluconate  (cytosol)
   Genes: (S_ischiensis_contig34_10547_1) or (S_ischiensis_contig31_9879_1) or (S_ischiensis_contig13_2942_1) or (S_ischiensis_contig34_10547_1 and S_ischiensis_contig34_10548_1) or (S_ischiensis_contig34_10548_1)

Genes: S_ischiensis_contig96_21101_1, S_ischiensis_contig55_15441_1, S_ischiensis_contig11_2108_1, S_ischiensis_contig1_636_1, S_ischiensis_contig34_10547_1, S_ischiensis_contig31_9879_1, S_ischiensis_contig13_2942_1, S_ischiensis_contig34_10548_1, S_ischiensis_contig29_8877_1, S_ischiensis_contig2_5822_1, S_ischiensis_contig31_10011_1, S_ischiensis_contig31_10062_1, S_ischiensis_contig8_19716_1, S_ischiensis_contig8_19717_1, S_ischiensis_contig8_19718_1, S_ischiensis_contig29_8878_1, S_ischiensis_contig64_17280_1

Subsystem: glucose and glucose-1-phosphate degradation